Organism: Homo sapiens
Evidence: text mining, prediction, high-throughput screens or automatic expansion of pathway diagrams; not curated as such by hand

Text-mined or predicted regulation:
1. Transcription factors without a cited paper, each regulates transcription of [this gene product]: FOXA1, TP53 [PAZAR, DoRothEA confidence D]

Intercellular roles and location: cell surface, plasma membrane, receptor, transmembrane

Target: OR1N1
Identifier: Q8NGS0
Protein name: Olfactory receptor 1N1